Pathway: Benzoate degradation - Natronobacterium lacisalsi
KEGG pathway hlc00362
Organism: Natronobacterium lacisalsi (Prokaryotes > Archaea > Methanobacteriota > Natronobacterium)
Derived from the reference map by orthology, which does not show that the pathway is active here.
Class: Metabolism > Xenobiotics biodegradation and metabolism

## Reactions
- 2-Oxo-2,3-dihydrofuran-5-acetate => 3-Oxoadipate. 2-Oxo-2,3-dihydrofuran-5-acetate + H2O <=> 3-Oxoadipate (R02991, EC 3.1.1.24). Catalysed by 3-oxoadipate enol-lactonase: CHINAEXTREME04440.
- 3-Oxoadipyl-CoA => Succinyl-CoA + Acetyl-CoA. Succinyl-CoA + Acetyl-CoA <=> CoA + 3-Oxoadipyl-CoA (R00829, EC 2.3.1.16). Catalysed by acetyl-CoA acyltransferase: CHINAEXTREME02635, CHINAEXTREME02480.
- 2-Carboxy-2,5-dihydro-5-oxofuran-2-acetate <=> 2-Oxo-2,3-dihydrofuran-5-acetate. 2-Carboxy-2,5-dihydro-5-oxofuran-2-acetate <=> 2-Oxo-2,3-dihydrofuran-5-acetate + CO2 (R03470, EC 4.1.1.44). Catalysed by 4-carboxymuconolactone decarboxylase: CHINAEXTREME02885.
- 3-Oxopimeloyl-CoA => Glutaryl-CoA. 3-Oxopimeloyl-CoA + CoA <=> Glutaryl-CoA + Acetyl-CoA (R05586, EC 2.3.1.16). Catalysed by acetyl-CoA acyltransferase: CHINAEXTREME02635, CHINAEXTREME02480.
- Glutaryl-CoA => Crotonoyl-CoA. Glutaryl-CoA + Electron-transferring flavoprotein <=> Crotonoyl-CoA + Reduced electron-transferring flavoprotein + CO2 (R02488, EC 1.3.8.6). Catalysed by glutaryl-CoA dehydrogenase: CHINAEXTREME02210.
- (S)-3-Hydroxybutanoyl-CoA => Acetoacetyl-CoA. (S)-3-Hydroxybutanoyl-CoA + NADP+ <=> Acetoacetyl-CoA + NADPH + H+ (R01976, EC 1.1.1.157). Catalysed by 3-hydroxybutyryl-CoA dehydrogenase: CHINAEXTREME02590, CHINAEXTREME19215.
- Acetoacetyl-CoA => Acetyl-CoA. 2 Acetyl-CoA <=> CoA + Acetoacetyl-CoA (R00238, EC 2.3.1.16, 2.3.1.9). Catalysed by acetyl-CoA C-acetyltransferase: CHINAEXTREME02585, CHINAEXTREME03625, CHINAEXTREME09840, CHINAEXTREME16165, CHINAEXTREME16650, CHINAEXTREME19715; acetyl-CoA acyltransferase: CHINAEXTREME02635, CHINAEXTREME02480.
